PpGpp biosynthesis in Actinoplanes lutulentus

Class: Purine metabolism. Proteins placed by automatic annotation (unreviewed entries).

Sub-pathway: ppGpp from GTP
Step 1 of 2: GTP diphosphokinase (EC 2.7.6.5). Genes: B0I29_105458 (A0A327ZEU1)
  GTP + ATP = guanosine 3'-diphosphate 5'-triphosphate + AMP [RHEA:22088]
